MapMan bin: Cell cycle organisation > mitosis and meiosis > meiotic recombination > meiotic crossover > class I interference-sensitive crossover pathway > MSH4-MSH5 Holliday junction stabilizing heterodimer > component MSH4
Species: Sorghum bicolor
Database: MapMan bin assignment (PLAZA 5.0)
Identifier: 13.3.5.5.1.2.1
Parent bin: Cell cycle organisation > mitosis and meiosis > meiotic recombination > meiotic crossover > class I interference-sensitive crossover pathway > MSH4-MSH5 Holliday junction stabilizing heterodimer

Genes assigned to this bin (1):
- LOC8080688 (DNA mismatch repair protein MSH4)
